Organism: Nocardioides panaciterrulae. Proteins placed by automatic annotation (unreviewed entries).

Sub-pathway: UDP-N-acetyl-alpha-D-glucosamine from N-acetyl-alpha-D-glucosamine 1-phosphate
Step 1 of 1: UDP-N-acetylglucosamine diphosphorylase (EC 2.7.7.23); glucosamine-1-phosphate N-acetyltransferase (EC 2.3.1.157). Genes: glmU (BJZ21_003183, A0A7Y9E8Y1)
  N-acetyl-alpha-D-glucosamine 1-phosphate + UTP + H(+) = UDP-N-acetyl-alpha-D-glucosamine + diphosphate [RHEA:13509]
  alpha-D-glucosamine 1-phosphate + acetyl-CoA = N-acetyl-alpha-D-glucosamine 1-phosphate + CoA + H(+) [RHEA:13725]

Pathway: UDP-N-acetyl-alpha-D-glucosamine biosynthesis (nucleotide-sugar biosynthesis) in Nocardioides panaciterrulae.
